One subsystem of 16bestgem Ascophyllum nodosum MALE, a genome-scale metabolic model of Ascophyllum nodosum: 4 reactions and 99 genes.

- (indol-3-yl)ethanol + NADP+ ⇌ H+ + NADPH + (indol-3-yl)acetaldehyde in the cytosol. indole acetaldehyde reductase, encoded by (A_nodosum_M_contig271_30_1) or (A_nodosum_M_contig1249_1_1 and A_nodosum_M_contig1385_7_1 and A_nodosum_M_contig111_24_2 and A_nodosum_M_contig78_26_1) or (A_nodosum_M_contig545_22_1 and A_nodosum_M_contig545_21_3) or (A_nodosum_M_contig746_10_1 and A_nodosum_M_contig746_11_1 and A_nodosum_M_contig746_17_1) or (A_nodosum_M_contig1956_5_1 and A_nodosum_M_contig2743_1_1 and A_nodosum_M_contig1956_1_3 and A_nodosum_M_contig545_2_1 and A_nodosum_M_contig545_11_1) or (A_nodosum_M_contig1513_4_1 and A_nodosum_M_contig1915_4_8) or (A_nodosum_M_contig690_4_4) or (A_nodosum_M_contig1321_16_1 and A_nodosum_M_contig1108_1_1 and A_nodosum_M_contig707_14_1 and A_nodosum_M_contig441_11_1 and A_nodosum_M_contig473_20_1 and A_nodosum_M_contig1902_16_1 and A_nodosum_M_contig2002_6_1 and A_nodosum_M_contig361_40_1 and A_nodosum_M_contig8478_2_1 and A_nodosum_M_contig1668_12_1 and A_nodosum_M_contig102_51_1 and A_nodosum_M_contig68_10_1 and A_nodosum_M_contig6310_3_1 and A_nodosum_M_contig3427_1_1 and A_nodosum_M_contig1722_7_2 and A_nodosum_M_contig360_51_1 and A_nodosum_M_contig158_38_1 and A_nodosum_M_contig314_30_1 and A_nodosum_M_contig4551_4_1 and A_nodosum_M_contig12_99_1) or (A_nodosum_M_contig1114_3_1 and A_nodosum_M_contig2158_2_1 and A_nodosum_M_contig571_17_1 and A_nodosum_M_contig571_18_1 and A_nodosum_M_contig571_4_1 and A_nodosum_M_contig571_10_1 and A_nodosum_M_contig1803_6_1 and A_nodosum_M_contig735_32_1 and A_nodosum_M_contig5069_1_1 and A_nodosum_M_contig145_2_2 and A_nodosum_M_contig629_2_1 and A_nodosum_M_contig5434_1_1 and A_nodosum_M_contig2158_1_1 and A_nodosum_M_contig1114_1_1 and A_nodosum_M_contig571_2_1 and A_nodosum_M_contig571_11_1 and A_nodosum_M_contig3656_2_1 and A_nodosum_M_contig1195_10_1 and A_nodosum_M_contig5134_1_1) or (A_nodosum_M_contig271_30_1 and A_nodosum_M_contig271_45_1) or (A_nodosum_M_contig1956_5_1 and A_nodosum_M_contig2743_1_1 and A_nodosum_M_contig545_21_3 and A_nodosum_M_contig1956_1_3 and A_nodosum_M_contig545_2_1 and A_nodosum_M_contig545_22_1 and A_nodosum_M_contig545_11_1) or (A_nodosum_M_contig545_11_1) or (A_nodosum_M_contig1249_1_1) or (A_nodosum_M_contig1385_7_1) or (A_nodosum_M_contig545_2_1) or (A_nodosum_M_contig2743_1_1) or (A_nodosum_M_contig111_24_2) or (A_nodosum_M_contig45_36_1) or (A_nodosum_M_contig474_46_1) or (A_nodosum_M_contig80_57_1 and A_nodosum_M_contig80_73_1 and A_nodosum_M_contig80_77_1 and A_nodosum_M_contig3988_1_1) or (A_nodosum_M_contig234_9_1) or (A_nodosum_M_contig419_56_1) or (A_nodosum_M_contig995_31_6 and A_nodosum_M_contig1163_19_5) or (A_nodosum_M_contig207_92_2).
- (indol-3-yl)acetaldehyde + NAD+ + H2O → (indol-3-yl)acetate + NADH + 2 H+ in the cytosol. Indole-3-acetaldehyde:NAD+ oxidoreductase, encoded by (A_nodosum_M_contig354_29_1 and A_nodosum_M_contig55_37_1) or (A_nodosum_M_contig1249_1_1 and A_nodosum_M_contig1385_7_1 and A_nodosum_M_contig111_24_2 and A_nodosum_M_contig78_26_1) or (A_nodosum_M_contig717_16_2) or (A_nodosum_M_contig6781_1_1 and A_nodosum_M_contig642_31_1) or (A_nodosum_M_contig187_14_3) or (A_nodosum_M_contig55_37_1) or (A_nodosum_M_contig93_43_1) or (A_nodosum_M_contig354_29_1) or (A_nodosum_M_contig1249_1_1) or (A_nodosum_M_contig1385_7_1) or (A_nodosum_M_contig111_24_2) or (A_nodosum_M_contig287_33_7) or (A_nodosum_M_contig1139_28_6) or (A_nodosum_M_contig751_26_17) or (A_nodosum_M_contig119_25_1).
- L-tryptophan + H+ → tryptamine + CO2 in the cytosol. L-Tryptophan decarboxy-lyase, encoded by (A_nodosum_M_contig4779_5_1 and A_nodosum_M_contig787_21_1) or (A_nodosum_M_contig1444_4_1 and A_nodosum_M_contig1444_5_2) or (A_nodosum_M_contig145_3_3) or (A_nodosum_M_contig145_14_1 and A_nodosum_M_contig13550_1_1) or (A_nodosum_M_contig13550_2_1 and A_nodosum_M_contig145_19_2 and A_nodosum_M_contig5846_1_1 and A_nodosum_M_contig145_3_3 and A_nodosum_M_contig1896_1_2 and A_nodosum_M_contig145_14_1 and A_nodosum_M_contig13550_1_1) or (A_nodosum_M_contig1444_5_2) or (A_nodosum_M_contig1444_4_1) or (A_nodosum_M_contig24_84_1) or (A_nodosum_M_contig13550_2_1 and A_nodosum_M_contig145_19_2 and A_nodosum_M_contig5846_1_1 and A_nodosum_M_contig145_3_3 and A_nodosum_M_contig1896_1_2).
- tryptamine + H2O + dioxygen → ammonium + (indol-3-yl)acetaldehyde + hydrogen peroxide in the cytosol. Tryptamine:oxygen oxidoreductase(deaminating)(flavin-containing), encoded by (A_nodosum_M_contig7304_7_1 and A_nodosum_M_contig7304_4_1 and A_nodosum_M_contig479_4_1 and A_nodosum_M_contig744_1_2 and A_nodosum_M_contig479_7_1 and A_nodosum_M_contig1497_6_1) or (A_nodosum_M_contig549_10_1).

Subsystem: L-tryptophan degradation X (mammalian, via tryptamine)